Organism: Carpinus fangiana
Source: MapMan bin assignment (PLAZA 5.0)

Genes assigned to this bin (1):
- Cfa014076

MapMan bin: Protein homeostasis > proteolysis > metallopeptidase activities > carboxypeptidase activities > M14-class carboxypeptidase
Identifier: 19.4.5.7.1
Parent bin: Protein homeostasis > proteolysis > metallopeptidase activities > carboxypeptidase activities
